L-kynurenine degradation in Hymenobacter sedentarius

Class: Amino-acid degradation. Proteins placed by automatic annotation (unreviewed entries).

Sub-pathway: L-alanine and anthranilate from L-kynurenine
Step 1 of 1: kynureninase (EC 3.7.1.3). Genes: kynU (AUC43_04900, A0A0U4CMI8)
  3-hydroxy-L-kynurenine + H2O = 3-hydroxyanthranilate + L-alanine + H(+) [RHEA:25143]
  L-kynurenine + H2O = anthranilate + L-alanine + H(+) [RHEA:16813]
